A KEGG organism pathway
Organism: Castor canadensis (American beaver) (Eukaryotes > Animals > Mammals > Rodents)
Projected from a reference pathway through KEGG orthologs, so not all of it need apply to this organism.

## Genes
* Pop1 (109703452): ribonucleases P/MRP protein subunit POP1 [K01164; EC 3.1.26.5]
* Csnk2a2 (109687013): casein kinase II subunit alpha' [K03097; EC 2.7.11.1]
* Csnk2a1 (109687015): casein kinase II subunit alpha [K03097; EC 2.7.11.1]
* Csnk2b (109694572): casein kinase II subunit beta [K03115]
* Eif6 (109695337): eukaryotic translation initiation factor 6 [K03264]
* Pop5 (109696170): ribonuclease P/MRP protein subunit POP5 [K03537; EC 3.1.26.5]
* Pop4 (109693088): ribonuclease P protein subunit p29 isoform X1 [K03538; EC 3.1.26.5]
* Rpp30 (109699985): ribonuclease P protein subunit p30 [K03539; EC 3.1.26.5]
* Riok1 (109692214): serine\/threonine-protein kinase RIO1 [K07178; EC 2.7.11.1]
* Riok2 (109701084): serine\/threonine-protein kinase RIO2 isoform X1 [K07179; EC 2.7.11.1]
* Nmd3 (109701561): 60S ribosomal export protein NMD3 [K07562]
* Ran (109695688): GTP-binding nuclear protein Ran [K07936]
* Rcl1 (109697539): RNA 3'-terminal phosphate cyclase-like protein [K11108]
* Gar1 (109701418): H/ACA ribonucleoprotein complex subunit 1 [K11128]
* Nhp2 (109690862): H/ACA ribonucleoprotein complex subunit 2 [K11129]
* Nop10 (109689416): H/ACA ribonucleoprotein complex subunit 3 [K11130]
* Dkc1 (109689082): H/ACA ribonucleoprotein complex subunit 4 [K11131; EC 5.4.99.-]
* Nob1 (109687540): RNA-binding protein NOB1 [K11883]
* Xrn2 (109699816): 5'-3' exoribonuclease 2 isoform X1 [K12619; EC 3.1.13.-]
* Snu13 (109689387): U4/U6 small nuclear ribonucleoprotein SNU13 [K12845]
* Rexo2 (109697442): oligoribonuclease [K13288; EC 3.1.-.-]
* Nxf1 (109693843): nuclear RNA export factor 1 [K14284]
* Nxt1 (109697970): NTF2-related export protein 1/2 [K14285]
* Nxt2 (109698642): NTF2-related export protein 1/2 [K14285]
* Xpo1 (109687485): exportin-1 [K14290]
* Nat10 (109686821): N-acetyltransferase 10 [K14521; EC 2.3.1.-]
* Nat10 (109699138): N-acetyltransferase 10 [K14521; EC 2.3.1.-]
* Rpp38 (109691350): LOW QUALITY PROTEIN: ribonuclease P protein subunit p38 [K14523; EC 3.1.26.5]
* Rpp25 (109694121): ribonuclease P protein subunit p25 [K14525; EC 3.1.26.5]
* Rpp25l (109694680): ribonuclease P protein subunit p25-like protein [K14525; EC 3.1.26.5]
* Pop7 (109698084): ribonuclease P protein subunit p20 [K14527; EC 3.1.26.5]
* 109698731: LOW QUALITY PROTEIN: ribonuclease P protein subunit p40-like [K14530; EC 3.1.26.5]
* Rpp40 (109698943): ribonuclease P protein subunit p40 [K14530; EC 3.1.26.5]
* Gnl2 (109695895): nuclear GTP-binding protein [K14537]
* Gnl3 (109693726): nuclear GTP-binding protein [K14538]
* Gnl3l (109700607): nuclear GTP-binding protein [K14538]
* 109701972: large subunit GTPase 1 [K14539; EC 3.6.1.-]
* Lsg1 (109701995): large subunit GTPase 1 [K14539; EC 3.6.1.-]
* Nol6 (109686505): U3 small nucleolar RNA-associated protein 22 [K14544]
* Rrp7a (109693110): ribosomal RNA-processing protein 7 [K14545]
* Wdr43 (109679298): U3 small nucleolar RNA-associated protein 5 [K14546]
* Utp4 (109693774): U3 small nucleolar RNA-associated protein 4 [K14548]
* Utp15 (109686247): U3 small nucleolar RNA-associated protein 15 [K14549]
* Heatr1 (109682321): U3 small nucleolar RNA-associated protein 10 [K14550]
* Wdr75 (109692032): NET1-associated nuclear protein 1 (U3 small nucleolar RNA-associated protein 17) [K14552]
* Utp18 (109694176): U3 small nucleolar RNA-associated protein 18 [K14553]
* Wdr36 (109696024): U3 small nucleolar RNA-associated protein 21 [K14554]
* Tbl3 (109690168): U3 small nucleolar RNA-associated protein 13 [K14555]
* Wdr3 (109685363): U3 small nucleolar RNA-associated protein 12 [K14556]
* Utp6 (109693266): U3 small nucleolar RNA-associated protein 6 [K14557]
* Pwp2 (109675971): periodic tryptophan protein 2 [K14558]
* Pwp2 (109691839): periodic tryptophan protein 2 [K14558]
* Mphosph10 (109683837): U3 small nucleolar RNA-associated protein MPP10 [K14559]
* Imp3 (109694125): U3 small nucleolar ribonucleoprotein protein IMP3 [K14560]
* Imp4 (109681781): U3 small nucleolar ribonucleoprotein protein IMP4 [K14561]
* Imp4 (109681782): U3 small nucleolar ribonucleoprotein protein IMP4 [K14561]
* Tcof1 (109682521): Treacher Collins syndrome protein [K14562]
* Fbll1 (109686842): rRNA 2'-O-methyltransferase fibrillarin [K14563; EC 2.1.1.-]
* Fbl (109697932): rRNA 2'-O-methyltransferase fibrillarin [K14563; EC 2.1.1.-]
* Nop56 (109692899): nucleolar protein 56 [K14564]
* Nop58 (109683745): nucleolar protein 58 [K14565]
* Fcf1 (109693994): U3 small nucleolar RNA-associated protein 24 [K14566]
* Utp14a (109689871): U3 small nucleolar RNA-associated protein 14 [K14567]
* Emg1 (109682816): ribosomal RNA small subunit methyltransferase NEP1 [K14568; EC 2.1.1.260]
* Bms1 (109700579): ribosome biogenesis protein BMS1 [K14569]
* Rexo1 (109698860): RNA exonuclease 1 homolog [K14570; EC 3.1.-.-]
* Nvl (109693074): ribosome biogenesis ATPase [K14571]
* 109681544: midasin [K14572]
* Mdn1 (109681549): midasin [K14572]
* Rbm28 (109698563): nucleolar protein 4 [K14573]
* Sbds (109685927): ribosome maturation protein SDO1 [K14574]
* Afg2a (109691955): ATPase family gene 2 protein homolog A [K14575]
* Ak6 (109685705): adenylate kinase isoenzyme 6 [K18532; EC 2.7.4.3]

The pathway described above: Ribosome biogenesis in eukaryotes - Castor canadensis (American beaver)
KEGG pathway ccan03008
Class: Genetic Information Processing > Translation
